Histidine metabolism - Komagataeibacter sucrofermentans
KEGG pathway ksu00340
Organism: Komagataeibacter sucrofermentans (Prokaryotes > Bacteria > Alphaproteobacteria > Komagataeibacter)
Derived from the reference map by orthology, which does not show that the pathway is active here.
Class: Metabolism > Amino acid metabolism

[Histidine biosynthesis, PRPP => histidine (module M00026, complete in this genome)]
(1) 5-Phospho-alpha-D-ribose 1-diphosphate <=> 1-(5-Phospho-D-ribosyl)-ATP. 1-(5-Phospho-D-ribosyl)-ATP + Diphosphate <=> ATP + 5-Phospho-alpha-D-ribose 1-diphosphate (R01071, EC 2.4.2.17). Catalysed by ATP phosphoribosyltransferase: hisG (ACM0P6_07400); ATP phosphoribosyltransferase regulatory subunit: ACM0P6_12300.
(2) 1-(5-Phospho-D-ribosyl)-ATP => Phosphoribosyl-AMP. 1-(5-Phospho-D-ribosyl)-ATP + H2O <=> Phosphoribosyl-AMP + Diphosphate (R04035, EC 3.6.1.31). Catalysed by phosphoribosyl-ATP pyrophosphohydrolase: ACM0P6_07130, ACM0P6_10595.
(3) Phosphoribosyl-AMP => 5-(5-Phospho-D-ribosylaminoformimino)-1-(5-phosphoribosyl)-imidazole-4-carboxamide. Phosphoribosyl-AMP + H2O <=> 5-(5-Phospho-D-ribosylaminoformimino)-1-(5-phosphoribosyl)-imidazole-4-carboxamide (R04037, EC 3.5.4.19). Catalysed by phosphoribosyl-AMP cyclohydrolase: hisI (ACM0P6_03700).
(4) 5-(5-Phospho-D-ribosylaminoformimino)-1-(5-phosphoribosyl)-imidazole-4-carboxamide <=> N-(5'-Phospho-D-1'-ribulosylformimino)-5-amino-1-(5''-phospho-D-ribosyl)-4-imidazolecarboxamide (R04640, EC 5.3.1.16). Catalysed by phosphoribosylformimino-5-aminoimidazole carboxamide ribotide isomerase: hisA (ACM0P6_07120).
(5) N-(5'-Phospho-D-1'-ribulosylformimino)-5-amino-1-(5''-phospho-D-ribosyl)-4-imidazolecarboxamide => D-erythro-1-(Imidazol-4-yl)glycerol 3-phosphate. N-(5'-Phospho-D-1'-ribulosylformimino)-5-amino-1-(5''-phospho-D-ribosyl)-4-imidazolecarboxamide + L-Glutamine <=> D-erythro-1-(Imidazol-4-yl)glycerol 3-phosphate + 1-(5'-Phosphoribosyl)-5-amino-4-imidazolecarboxamide + L-Glutamate (R04558, EC 4.3.2.10). Catalysed by imidazole glycerol-phosphate synthase subunit HisF: hisF (ACM0P6_07125); imidazole glycerol-phosphate synthase subunit HisH: hisH (ACM0P6_07115).
(6) D-erythro-1-(Imidazol-4-yl)glycerol 3-phosphate => 3-(Imidazol-4-yl)-2-oxopropyl phosphate. D-erythro-1-(Imidazol-4-yl)glycerol 3-phosphate <=> 3-(Imidazol-4-yl)-2-oxopropyl phosphate + H2O (R03457, EC 4.2.1.19). Catalysed by imidazoleglycerol-phosphate dehydratase: hisB (ACM0P6_07105).
(7) 3-(Imidazol-4-yl)-2-oxopropyl phosphate <=> L-Histidinol phosphate. L-Histidinol phosphate + 2-Oxoglutarate <=> 3-(Imidazol-4-yl)-2-oxopropyl phosphate + L-Glutamate (R03243, EC 2.6.1.9). Catalysed by histidinol-phosphate aminotransferase: hisC (ACM0P6_00610), hisC (ACM0P6_10875).
(8) L-Histidinol phosphate => L-Histidinol. L-Histidinol phosphate + H2O <=> L-Histidinol + Orthophosphate (R03013, EC 3.1.3.15). Catalysed by histidinol-phosphatase: ACM0P6_03180.
(9) L-Histidinol => L-Histidinal. L-Histidinol + NAD+ <=> L-Histidinal + NADH + H+ (R03012, EC 1.1.1.23). Catalysed by histidinol dehydrogenase: hisD (ACM0P6_07405).
(10) L-Histidinal => L-Histidine. L-Histidinal + H2O + NAD+ <=> L-Histidine + NADH + H+ (R01163, EC 1.1.1.23). Catalysed by histidinol dehydrogenase: hisD.

[Histidine degradation, histidine => N-formiminoglutamate => glutamate (module M00045, complete in this genome)]
(1) L-Histidine => Urocanate. L-Histidine <=> Urocanate + Ammonia (R01168, EC 4.3.1.3). Catalysed by histidine ammonia-lyase: hutH (ACM0P6_00585).
(2) Urocanate => 4-Imidazolone-5-propanoate. 4-Imidazolone-5-propanoate <=> Urocanate + H2O (R02914, EC 4.2.1.49). Catalysed by urocanate hydratase: hutU (ACM0P6_00580).
(3) 4-Imidazolone-5-propanoate => N-Formimino-L-glutamate. 4-Imidazolone-5-propanoate + H2O <=> N-Formimino-L-glutamate (R02288, EC 3.5.2.7). Catalysed by imidazolonepropionase: hutI (ACM0P6_00570).
(4) N-Formimino-L-glutamate => N-Formyl-L-glutamate. N-Formimino-L-glutamate + H2O <=> N-Formyl-L-glutamate + Ammonia (R02286, EC 3.5.3.13). Catalysed by formimidoylglutamate deiminase: ACM0P6_00565.
(5) N-Formyl-L-glutamate => L-Glutamate. N-Formyl-L-glutamate + H2O <=> Formate + L-Glutamate (R00525, EC 3.5.1.68). Catalysed by N-formylglutamate deformylase: hutG (ACM0P6_00560).

[Further reactions]
  L-Glutamate + L-Cysteine => gamma-L-Glutamyl-L-cysteine. ATP + L-Glutamate + L-Cysteine <=> ADP + Orthophosphate + gamma-L-Glutamyl-L-cysteine (R00894, EC 6.3.2.2). Catalysed by glutamate---cysteine ligase: ACM0P6_03640.
  Imidazole-4-acetaldehyde => Imidazole-4-acetate. Imidazole-4-acetaldehyde + NAD+ + H2O <=> Imidazole-4-acetate + NADH + H+ (R04065, EC 1.2.1.3). Catalysed by aldehyde dehydrogenase (NAD+): ACM0P6_06930.
  N-Methylhistamine => Methylimidazole acetaldehyde. N-Methylhistamine + H2O + Oxygen <=> Methylimidazole acetaldehyde + Ammonia + Hydrogen peroxide (R04674, EC 1.4.3.4). Catalysed by monoamine oxidase: ACM0P6_01480.

[Modules complete in this genome]
  Histidine biosynthesis, PRPP => histidine (M00026)
  Histidine degradation, histidine => N-formiminoglutamate => glutamate (M00045)
